Organism: Enhydra lutris kenyoni. Proteins placed by automatic annotation (unreviewed entries).

Sub-pathway: succinyl-CoA from propanoyl-CoA
Step 1 of 3: propionyl-CoA carboxylase (EC 6.4.1.3). Genes: LOC111146952 (A0A2Y9JKN4)
  propanoyl-CoA + hydrogencarbonate + ATP = (S)-methylmalonyl-CoA + ADP + phosphate + H(+) [RHEA:23720]
Step 1 of 3: propionyl-CoA carboxylase (EC 6.4.1.3). Genes: LOC111146952 (A0A2Y9JBK1)
  propanoyl-CoA + hydrogencarbonate + ATP = (S)-methylmalonyl-CoA + ADP + phosphate + H(+) [RHEA:23720]
  butanoyl-CoA + hydrogencarbonate + ATP = (2S)-ethylmalonyl-CoA + ADP + phosphate + H(+) [RHEA:59520]

Pathway: propanoyl-CoA degradation (metabolic intermediate metabolism) in Enhydra lutris kenyoni.
